Lipoprotein biosynthesis (diacylglyceryl transfer) in Faecalibacter rhinopitheci

Class: Protein modification. Proteins placed by automatic annotation (unreviewed entries).

Member: phosphatidylglycerol--prolipoprotein diacylglyceryl transferase (EC 2.5.1.145). Genes: lgt (IM532_04475, A0A8J7FLT0)
  L-cysteinyl-[prolipoprotein] + a 1,2-diacyl-sn-glycero-3-phospho-(1'-sn-glycerol) = an S-1,2-diacyl-sn-glyceryl-L-cysteinyl-[prolipoprotein] + sn-glycerol 1-phosphate + H(+) [RHEA:56712]
